GMP biosynthesis in Parvularcula bermudensis HTCC2503

Class: Purine metabolism. Proteins placed by automatic annotation (unreviewed entries).

Sub-pathway: GMP from XMP (L-Gln route)
Step 1 of 1: GMP synthase (glutamine-hydrolyzing) (EC 6.3.5.2). Genes: guaA (PB2503_10069, E0TEX3)
  XMP + L-glutamine + ATP + H2O = GMP + L-glutamate + AMP + diphosphate + 2 H(+) [RHEA:11680]
